linoleate biosynthesis I (plants)

Organism: Chromochloris zofingiensis
Source: CzofingiensisCyc enzyme list, placed on PMN pathways by enzyme name (computationally predicted pathway/genome database)

Identifier: PWY-5995
Pathway class: Linoleate Biosynthesis
Linked pathways: oleoyl-CoA -> oleate biosynthesis I (plants); a [glycerolipid]-linoleate -> α-linolenate biosynthesis I (plants and red algae)
Evidence in the reference record: curator inference

Summary (from the reference record of this pathway):
Linoleate (18:2) is a polyunsaturated fatty acid that is abundant in many vegetable oils, especially safflower and sunflower oils. It is an essential dietary requirement for all mammals that lack the delta12 desaturase that produces it. Linolenate (18:3), a further desaturated form from linoleate is the precursor of plant hormone jasmonic acids. Linoleate is derived from oleate (18:1). The second double bound was inserted after oleate is attached to lipids (see glycolipid desaturation, phospholipid desaturation). As depicted here, free oleate after released from oleoyl-[acp], is activated as oleoyl-CoA. Oleoyl-CoA is then incorporated into lipids and is further desaturated to linoleoyl groups.

Reaction steps:
1. oleoyl-CoA + a glycerolipid <=> a [glycerolipid]-oleate + coenzyme A (EC 2.3.1.23; RXN-9670)
   no enzyme is linked to this step in the database
2. a [glycerolipid]-oleate + 2 reduced ferredoxin [iron-sulfur] cluster + dioxygen + 2 H+ => a [glycerolipid]-linoleate + 2 oxidized ferredoxin [iron-sulfur] cluster + 2 H2O (EC 1.14.19.23; RXN-16036)
   no enzyme is linked to this step in the database
3. a [glycerolipid]-oleate + 2 ferrocytochrome b5 + dioxygen + 2 H+ => a [glycerolipid]-linoleate + 2 ferricytochrome b5 + 2 H2O (EC 1.14.19.22; RXN-9669)
   enzyme: oleoyl-lipid 12-desaturase, encoded by Cz11g21110
   follows step 1
4. a [glycerolipid]-linoleate + coenzyme A => linoleoyl-CoA + a glycerolipid (EC 2.3.1.23; RXN-16045)
   no enzyme is linked to this step in the database
   follows step 2

Genes (1): Cz11g21110
